Alanine and Aspartate Metabolism in Streptosporangium subroseum CGMCC 4 2132
Subsystem of EMBL GEMs Streptosporangium subroseum CGMCC 4 2132, a genome-scale metabolic model of Streptosporangium subroseum CGMCC 4 2132. It holds 7 reactions and 14 genes.
The model file names no subsystems; reactions are grouped by the subsystem or pathway that their identifiers have in BiGG, VMH, KEGG or MetaCyc, so a group may be only a fragment of its pathway.

1. Alanine racemase (ALAR), EC 5.1.1.1
   L-Alanine <-> D-Alanine  (cytosol)
   Genes: WP_089209284.1

2. L-alanine transaminase (ALATA_L), EC 2.6.1.2
   2-Oxoglutarate + L-Alanine <-> L-Glutamate + Pyruvate  (cytosol)
   Genes: WP_089209064.1 or WP_089211833.1

3. Aspartate transaminase (ASPTA), EC 2.6.1.1
   2-Oxoglutarate + L-Aspartate <-> L-Glutamate + Oxaloacetate  (cytosol)
   Genes: WP_089206704.1 or WP_089206753.1 or WP_089210197.1 or WP_089210256.1

4. L-asparaginase (ASNNpp), EC 3.5.1.38
   L-Asparagine + H2O -> L-Aspartate + Ammonium  (periplasm)
   Genes: WP_089210931.1 or WP_089211805.1

5. L-asparaginase (ASNN), EC 3.5.1.38
   L-Asparagine + H2O -> L-Aspartate + Ammonium  (cytosol)
   Genes: WP_089205650.1 or WP_089211805.1 or WP_089212845.1

6. Asparagine synthase (glutamine-hydrolysing) (ASNS1), EC 6.3.5.4
   L-Aspartate + ATP + L-Glutamine + H2O -> AMP + L-Asparagine + L-Glutamate + H+ + Diphosphate  (cytosol)
   Genes: WP_089206187.1 or WP_089206508.1

7. L-aspartate oxidase (ASPO1), EC 1.4.3.2
   L-Aspartate + H2O + O2 -> Hydrogen peroxide + Ammonium + Oxaloacetate  (cytosol)
   Genes: WP_089212581.1